Pathway: nicotinamide adenine dinucleotide biosynthesis, the salvage pathway
Species: Heterocephalus glaber
Database: Rat Genome Database Pathway Ontology annotations
Description: Those metabolic reactions involved in the synthesis of nicotinamide adenine dinucleotide (NAD) from precursors such as nicotinamide, nicotinic acid or nicotinamide riboside, collectively known as vitamin B3 or niacin.
Identifier: PW:0001375
Synonyms: NAD biosynthesis, the salvage pathway
Parent terms: is a nicotinamide adenine dinucleotide biosynthetic pathway
Evidence codes: ISO sequence orthology

Genes annotated directly (7):
- Nmnat2 (nicotinamide nucleotide adenylyltransferase 2): ISO PMID:20007326
- Nampt (nicotinamide phosphoribosyltransferase): ISO PMID:20007326
- Nmrk1 (nicotinamide riboside kinase 1): ISO PMID:20007326
- Nmnat3 (nicotinamide nucleotide adenylyltransferase 3): ISO PMID:20007326
- Nadsyn1 (NAD synthetase 1): ISO PMID:20007326
- Nmrk2 (nicotinamide riboside kinase 2): ISO PMID:20007326
- Nmnat1 (nicotinamide nucleotide adenylyltransferase 1): ISO PMID:20007326
